# Folate biosynthesis - Deinococcus grandis
KEGG pathway dga00790
Organism: Deinococcus grandis (Prokaryotes > Bacteria > Deinococcota > Deinococcus)
The steps and any description are KEGG's general ones. This genome's genes are matched to them by orthology.
Class: Metabolism > Metabolism of cofactors and vitamins

## PreQ1 biosynthesis, GTP => 7-Aminomethyl-7-deazaguanine (module M00988, complete in this genome)
Step 1: GTP => Formamidopyrimidine nucleoside triphosphate. GTP + H2O <=> Formamidopyrimidine nucleoside triphosphate (R00428, EC 3.5.4.16). Catalysed by GTP cyclohydrolase IA: folE (DEGR_07260).
Step 2: Formamidopyrimidine nucleoside triphosphate => 2,5-Diaminopyrimidine nucleoside triphosphate. Formamidopyrimidine nucleoside triphosphate + H2O <=> 2,5-Diaminopyrimidine nucleoside triphosphate + Formate (R05046, EC 3.5.4.16). Catalysed by GTP cyclohydrolase IA: folE.
Step 3: 2,5-Diaminopyrimidine nucleoside triphosphate <=> 2,5-Diamino-6-(5'-triphosphoryl-3',4'-trihydroxy-2'-oxopentyl)-amino-4-oxopyrimidine (R05048, EC 3.5.4.16). Catalysed by GTP cyclohydrolase IA: folE.
Step 4: 2,5-Diamino-6-(5'-triphosphoryl-3',4'-trihydroxy-2'-oxopentyl)-amino-4-oxopyrimidine => 7,8-Dihydroneopterin 3'-triphosphate. 7,8-Dihydroneopterin 3'-triphosphate + H2O <=> 2,5-Diamino-6-(5'-triphosphoryl-3',4'-trihydroxy-2'-oxopentyl)-amino-4-oxopyrimidine (R04639, EC 3.5.4.16). Catalysed by GTP cyclohydrolase IA: folE.
Step 5: 7,8-Dihydroneopterin 3'-triphosphate => 6-Carboxy-5,6,7,8-tetrahydropterin. 7,8-Dihydroneopterin 3'-triphosphate + H2O <=> 6-Carboxy-5,6,7,8-tetrahydropterin + Acetaldehyde + Triphosphate (R09959, EC 4.1.2.50). Catalysed by 6-pyruvoyltetrahydropterin/6-carboxytetrahydropterin synthase: queD (DEGR_31290).
Step 6: 6-Carboxy-5,6,7,8-tetrahydropterin => 7-Carboxy-7-carbaguanine. 6-Carboxy-5,6,7,8-tetrahydropterin <=> 7-Carboxy-7-carbaguanine + Ammonia (R10002, EC 4.3.99.3). Catalysed by 7-carboxy-7-deazaguanine synthase: queE (DEGR_31300).
Step 7: 7-Carboxy-7-carbaguanine => 7-Cyano-7-carbaguanine. 2 ATP + Ammonia + 7-Carboxy-7-carbaguanine <=> 2 AMP + 2 Diphosphate + 7-Cyano-7-carbaguanine (R09978, EC 6.3.4.20). Catalysed by 7-cyano-7-deazaguanine synthase: queC (DEGR_31310).
Step 8: 7-Cyano-7-carbaguanine => 7-Aminomethyl-7-carbaguanine. 7-Aminomethyl-7-carbaguanine + 2 NADP+ <=> 7-Cyano-7-carbaguanine + 2 NADPH + 2 H+ (R07605, EC 1.7.1.13). Catalysed by 7-cyano-7-deazaguanine reductase: DEGR_31280.

## Molybdenum cofactor biosynthesis, GTP => molybdenum cofactor (module M00880, complete in this genome)
Step 1: GTP => (8S)-3',8-Cyclo-7,8-dihydroguanosine 5'-triphosphate. GTP + S-Adenosyl-L-methionine + Reduced acceptor <=> (8S)-3',8-Cyclo-7,8-dihydroguanosine 5'-triphosphate + 5'-Deoxyadenosine + L-Methionine + Acceptor (R09394, EC 4.1.99.22). Catalysed by GTP 3',8-cyclase: DEGR_26370.
Step 2: (8S)-3',8-Cyclo-7,8-dihydroguanosine 5'-triphosphate => Precursor Z. (8S)-3',8-Cyclo-7,8-dihydroguanosine 5'-triphosphate + H2O <=> Precursor Z + Diphosphate (R11372, EC 4.6.1.17). Catalysed by cyclic pyranopterin monophosphate synthase: moaC (DEGR_30040).
Step 3: Precursor Z => Molybdopterin. Precursor Z + 2 Thiocarboxy-[sulfur-carrier protein] <=> Molybdopterin + 2 Sulfur-carrier protein (R09395, EC 2.8.1.12). Catalysed by MoaE-MoaD fusion protein: moaD (DEGR_03950).
Step 4: Molybdopterin => Adenylated molybdopterin. ATP + Molybdopterin <=> Diphosphate + Adenylated molybdopterin (R09726, EC 2.7.7.75). Catalysed by molybdopterin adenylyltransferase: DEGR_17970.
Step 5: Adenylated molybdopterin => Molybdoenzyme molybdenum cofactor. Adenylated molybdopterin + Molybdate <=> Molybdoenzyme molybdenum cofactor + AMP + H2O (R09735, EC 2.10.1.1). Catalysed by molybdopterin molybdotransferase: DEGR_23070.

## Tetrahydrofolate biosynthesis, GTP => THF (module M00126, partly present)
Step 1: GTP => Formamidopyrimidine nucleoside triphosphate. Reaction R00428 (folE), as in step 1 of module M00988.
Step 2: Formamidopyrimidine nucleoside triphosphate => 2,5-Diaminopyrimidine nucleoside triphosphate. Reaction R05046 (folE), as in step 2 of module M00988.
Step 3: 2,5-Diaminopyrimidine nucleoside triphosphate => 2,5-Diamino-6-(5'-triphosphoryl-3',4'-trihydroxy-2'-oxopentyl)-amino-4-oxopyrimidine. Reaction R05048 (folE), as in step 3 of module M00988.
Step 4: 2,5-Diamino-6-(5'-triphosphoryl-3',4'-trihydroxy-2'-oxopentyl)-amino-4-oxopyrimidine => 7,8-Dihydroneopterin 3'-triphosphate. Reaction R04639 (folE), as in step 4 of module M00988.
Step 5: 7,8-Dihydroneopterin 3'-triphosphate => Dihydroneopterin phosphate. Reaction R04638. No gene is listed for this step.
Step 6: Dihydroneopterin phosphate => 7,8-Dihydroneopterin. Reaction R04621. No gene is listed for this step.
Step 7: 7,8-Dihydroneopterin => 6-(Hydroxymethyl)-7,8-dihydropterin. 7,8-Dihydroneopterin <=> Glycolaldehyde + 6-(Hydroxymethyl)-7,8-dihydropterin (R03504, EC 4.1.2.25). Catalysed by 7,8-dihydroneopterin aldolase/epimerase/oxygenase: DEGR_04770.
Step 8: 6-(Hydroxymethyl)-7,8-dihydropterin => 6-Hydroxymethyl-7,8-dihydropterin diphosphate. ATP + 6-(Hydroxymethyl)-7,8-dihydropterin <=> AMP + 6-Hydroxymethyl-7,8-dihydropterin diphosphate (R03503, EC 2.7.6.3). Catalysed by 2-amino-4-hydroxy-6-hydroxymethyldihydropteridine diphosphokinase: DEGR_04780.
Step 9: From the product of step 7: 6-(Hydroxymethyl)-7,8-dihydropterin => Dihydropteroate. 6-(Hydroxymethyl)-7,8-dihydropterin + 4-Aminobenzoate <=> Dihydropteroate + H2O (R03066, EC 2.5.1.15). Catalysed by dihydropteroate synthase: DEGR_04760.
Step 10: From the product of step 8: 6-Hydroxymethyl-7,8-dihydropterin diphosphate => Dihydropteroate. 6-Hydroxymethyl-7,8-dihydropterin diphosphate + 4-Aminobenzoate <=> Diphosphate + Dihydropteroate (R03067, EC 2.5.1.15). Catalysed by dihydropteroate synthase: DEGR_04760.
Step 11: Dihydropteroate => Dihydrofolate. ATP + Dihydropteroate + L-Glutamate <=> ADP + Orthophosphate + Dihydrofolate (R02237, EC 6.3.2.12, 6.3.2.17). Catalysed by dihydrofolate synthase / folylpolyglutamate synthase: DEGR_27710, folC (DEGR_30100).
Step 12: Dihydrofolate <=> Tetrahydrofolate. Tetrahydrofolate + NAD+ <=> Dihydrofolate + NADH + H+ (R00936, EC 1.5.1.3). Catalysed by dihydrofolate reductase: DEGR_31940. Alternatively: Tetrahydrofolate + NADP+ <=> Dihydrofolate + NADPH + H+ (R00939, EC 1.5.1.3). Catalysed by dihydrofolate reductase: DEGR_31940.

## Further reactions
GTP => 2,5-Diamino-6-(5-phospho-D-ribosylamino)pyrimidin-4(3H)-one. GTP + 4 H2O <=> Formate + 2,5-Diamino-6-(5-phospho-D-ribosylamino)pyrimidin-4(3H)-one + 2 Orthophosphate (R00425, EC 3.5.4.25). Catalysed by 3,4-dihydroxy 2-butanone 4-phosphate synthase / GTP cyclohydrolase II: ribBA (DEGR_28250).
7,8-Dihydroneopterin 3'-triphosphate => 6-Pyruvoyltetrahydropterin. 7,8-Dihydroneopterin 3'-triphosphate <=> 6-Pyruvoyltetrahydropterin + Triphosphate (R04286, EC 4.2.3.12). Catalysed by 6-pyruvoyltetrahydropterin/6-carboxytetrahydropterin synthase: queD.
7,8-Dihydroneopterin => 7,8-Dihydroxanthopterin. 7,8-Dihydroneopterin + Oxygen <=> 7,8-Dihydroxanthopterin + Formate + Glycolaldehyde (R11037, EC 1.13.11.81). Catalysed by 7,8-dihydroneopterin aldolase/epimerase/oxygenase: DEGR_04770.
7,8-Dihydroneopterin <=> 7,8-Dihydromonapterin (R11073, EC 5.1.99.8). Catalysed by 7,8-dihydroneopterin aldolase/epimerase/oxygenase: DEGR_04770.
Dihydrofolate <=> Folate. Dihydrofolate + NAD+ <=> Folate + NADH + H+ (R02235, EC 1.5.1.3). Catalysed by dihydrofolate reductase: DEGR_31940.
Folate => Tetrahydrofolate. Tetrahydrofolate + 2 NAD+ <=> Folate + 2 NADH + 2 H+ (R00937, EC 1.5.1.3). Catalysed by dihydrofolate reductase: DEGR_31940.
Tetrahydrofolate <=> THF-L-glutamate. ATP + Tetrahydrofolate + L-Glutamate <=> ADP + Orthophosphate + THF-L-glutamate (R00942, EC 6.3.2.17). Catalysed by dihydrofolate synthase / folylpolyglutamate synthase: DEGR_27710, folC.
Folate => Tetrahydrofolate. Tetrahydrofolate + 2 NADP+ <=> Folate + 2 NADPH + 2 H+ (R00940, EC 1.5.1.3). Catalysed by dihydrofolate reductase: DEGR_31940.
Dihydrofolate <=> Folate. Dihydrofolate + NADP+ <=> Folate + NADPH + H+ (R02236, EC 1.5.1.3). Catalysed by dihydrofolate reductase: DEGR_31940.
4a-Hydroxytetrahydrobiopterin => Dihydrobiopterin. 4a-Hydroxytetrahydrobiopterin <=> Dihydrobiopterin + H2O (R04734, EC 4.2.1.96). Catalysed by 4a-hydroxytetrahydrobiopterin dehydratase: DEGR_10120.
7,8-Dihydrobiopterin => Tetrahydrobiopterin. Tetrahydrobiopterin + NADP+ <=> 7,8-Dihydrobiopterin + NADPH + H+ (R11765, EC 1.5.1.3). Catalysed by dihydrofolate reductase: DEGR_31940.
Molybdoenzyme molybdenum cofactor => Guanylyl molybdenum cofactor. Molybdoenzyme molybdenum cofactor + GTP <=> Guanylyl molybdenum cofactor + Diphosphate (R11581, EC 2.7.7.77). Catalysed by molybdenum cofactor guanylyltransferase: mobA (DEGR_03240).
Molybdoenzyme molybdenum cofactor => Cytidylyl molybdenum cofactor. Molybdoenzyme molybdenum cofactor + CTP <=> Cytidylyl molybdenum cofactor + Diphosphate (R11582, EC 2.7.7.76). Catalysed by molybdenum cofactor cytidylyltransferase: DEGR_27540.
4-Amino-4-deoxychorismate => 4-Aminobenzoate. 4-Amino-4-deoxychorismate <=> 4-Aminobenzoate + Pyruvate (R05553, EC 4.1.3.38). Catalysed by 4-amino-4-deoxychorismate lyase: DEGR_27900.
THF-polyglutamate <=> THF-polyglutamate. ATP + THF-polyglutamate(n) + L-Glutamate <=> ADP + Orthophosphate + THF-polyglutamate(n+1) (R04241, EC 6.3.2.17). Catalysed by dihydrofolate synthase / folylpolyglutamate synthase: DEGR_27710, folC.

## Modules complete in this genome
Molybdenum cofactor biosynthesis, GTP => molybdenum cofactor (M00880)
PreQ1 biosynthesis, GTP => 7-Aminomethyl-7-deazaguanine (M00988)
